L-phenylalanine biosynthesis in Acinetobacter baumannii

Class: Amino-acid biosynthesis. Proteins placed by automatic annotation (unreviewed entries).

Sub-pathway: phenylpyruvate from prephenate
Step 1 of 1: prephenate dehydratase (EC 4.2.1.51); chorismate mutase (EC 5.4.99.5). Genes: pheA (ABUW_1365, V5VBH2)
  prephenate + H(+) = 3-phenylpyruvate + CO2 + H2O [RHEA:21648]
  chorismate = prephenate [RHEA:13897]
